MapMan bin: Cellular respiration > oxidative phosphorylation > cytochrome c > cytochrome c protein
Species: Panicum hallii
Database: MapMan bin assignment (PLAZA 5.0)
Identifier: 2.4.4.1
Parent bin: Cellular respiration > oxidative phosphorylation > cytochrome c

Genes assigned to this bin (3):
- Pahal.5G065800
- Pahal.3G275300
- Pahal.7G352200
